Treponema pallidum Dublin37B

Carbohydrate-active enzymes of this genome, by CAZy family (locus or protein name [GenBank protein]).
Taxonomy ID: 160
Lineage: cellular organisms; Bacteria; Pseudomonadati; Spirochaetota; Spirochaetia; Treponematales; Treponemataceae; Treponema
Glycoside Hydrolases (GH) in 5 proteins; GlycosylTransferases (GT) in 5 proteins; Carbohydrate-Binding Modules (CBM) in 7 proteins

GH23 (1): KEA33_00210 [QUJ51735.1]
GH23+CBM50+CBM50 (1): KEA33_03110 [QUJ51342.1]
GH57 (2): KEA33_00760 [QUJ51831.1]; KEA33_01775 [QUJ52001.1]
GH63 (1): KEA33_04615 [QUJ51605.1]
GT26 (1): KEA33_01410 [QUJ51939.1]
GT28 (1): KEA33_02600 (MurG) [QUJ52142.1]
GT51 (1): KEA33_03535 [QUJ51412.1]
GT119 (2): KEA33_02480 (RodA) [QUJ52125.1]; KEA33_01920 (FtsW) [QUJ52027.1]
CBM50 (4): KEA33_03540 [QUJ52201.1]; KEA33_00800 [QUJ51839.1]; KEA33_01315 [QUJ51924.1]; KEA33_00205 [QUJ51734.1]
CBM50+CBM50 (2): KEA33_02195 [QUJ52077.1]; KEA33_04295 [QUJ51551.1]